Pathway: Pyrimidine metabolism - Sinimarinibacterium sp. NLF-5-8
KEGG pathway sini00240
Organism: Sinimarinibacterium sp. NLF-5-8 (Prokaryotes > Bacteria > other Gammaproteobacteria > Sinimarinibacterium)
Derived from the reference map by orthology, which does not show that the pathway is active here.
Class: Metabolism > Nucleotide metabolism

Pyrimidine deoxyribonucleotide biosynthesis, UDP => dTTP (module M00938, complete in this genome)
1. UDP => dUDP. dUDP + Thioredoxin disulfide + H2O <=> Thioredoxin + UDP (R02018, EC 1.17.4.1). Catalysed by ribonucleoside-diphosphate reductase alpha chain: GT972_07190, GT972_07195; ribonucleoside-diphosphate reductase beta chain: GT972_07460.
2. dUDP <=> dUTP. ATP + dUDP <=> ADP + dUTP (R02331, EC 2.7.4.6). Catalysed by nucleoside-diphosphate kinase: GT972_05955.
3. dUTP => dUMP. dUTP + H2O <=> dUMP + Diphosphate (R02100, EC 3.6.1.23). Catalysed by dUTP diphosphatase: GT972_11310.
4. dUMP => dTMP. dUMP + 5,10-Methylenetetrahydrofolate <=> Dihydrofolate + dTMP (R02101, EC 2.1.1.45). Catalysed by thymidylate synthase: GT972_07480.
5. dTMP => dTDP. ATP + dTMP <=> ADP + dTDP (R02094, EC 2.7.4.9). Catalysed by dTMP kinase: GT972_04505.
6. dTDP <=> dTTP. ATP + dTDP <=> ADP + dTTP (R02093, EC 2.7.4.6). Catalysed by nucleoside-diphosphate kinase: GT972_05955.

Pyrimidine ribonucleotide biosynthesis, UMP => UDP/UTP,CDP/CTP (module M00052, complete in this genome)
1. UMP <=> UDP. ATP + UMP <=> ADP + UDP (R00158, EC 2.7.4.22). Catalysed by uridylate kinase: GT972_01605.
2. UDP <=> UTP. ATP + UDP <=> ADP + UTP (R00156, EC 2.7.4.6). Catalysed by nucleoside-diphosphate kinase: GT972_05955.
3. UTP => CTP. ATP + UTP + Ammonia <=> ADP + Orthophosphate + CTP (R00571, EC 6.3.4.2). Catalysed by CTP synthase: GT972_03885. Alternatively: ATP + UTP + L-Glutamine + H2O <=> ADP + Orthophosphate + CTP + L-Glutamate (R00573, EC 6.3.4.2). Catalysed by CTP synthase: GT972_03885.
4. CTP <=> CDP. ATP + CDP <=> ADP + CTP (R00570, EC 2.7.4.6). Catalysed by nucleoside-diphosphate kinase: GT972_05955.

Deoxyribonucleotide biosynthesis, ADP/GDP/CDP/UDP => dATP/dGTP/dCTP/dUTP (module M00053, complete in this genome)
1. ADP => dADP. dADP + Thioredoxin disulfide + H2O <=> Thioredoxin + ADP (R02017, EC 1.17.4.1). Catalysed by ribonucleoside-diphosphate reductase alpha chain: GT972_07190, GT972_07195; ribonucleoside-diphosphate reductase beta chain: GT972_07460.
2. dADP => dATP. ATP + dADP <=> ADP + dATP (R01137, EC 2.7.4.6). Catalysed by nucleoside-diphosphate kinase: GT972_05955.
3. New starting compound: GDP => dGDP. dGDP + Thioredoxin disulfide + H2O <=> GDP + Thioredoxin (R02019, EC 1.17.4.1). Catalysed by ribonucleoside-diphosphate reductase alpha chain: GT972_07190, GT972_07195; ribonucleoside-diphosphate reductase beta chain: GT972_07460.
4. dGDP => dGTP. ATP + dGDP <=> ADP + dGTP (R01857, EC 2.7.4.6). Catalysed by nucleoside-diphosphate kinase: GT972_05955.
5. New starting compound: CDP => dCDP. dCDP + Thioredoxin disulfide + H2O <=> Thioredoxin + CDP (R02024, EC 1.17.4.1). Catalysed by ribonucleoside-diphosphate reductase alpha chain: GT972_07190, GT972_07195; ribonucleoside-diphosphate reductase beta chain: GT972_07460.
6. dCDP <=> dCTP. ATP + dCDP <=> ADP + dCTP (R02326, EC 2.7.4.6). Catalysed by nucleoside-diphosphate kinase: GT972_05955.
7. New starting compound: UDP => dUDP. Reaction R02018 (GT972_07190, GT972_07195, GT972_07460), as in step 1 of module M00938.
8. dUDP <=> dUTP. Reaction R02331 (GT972_05955), as in step 2 of module M00938.

De novo pyrimidine biosynthesis, glutamine (+ PRPP) => UMP (module M00051, partly present)
1. L-Glutamine => Carbamoyl phosphate. 2 ATP + L-Glutamine + HCO3- + H2O <=> 2 ADP + Orthophosphate + L-Glutamate + Carbamoyl phosphate (R00575, EC 6.3.5.5). Catalysed by carbamoyl-phosphate synthase large subunit: carB (GT972_04795); carbamoyl-phosphate synthase small subunit: carA (GT972_04790).
2. Carbamoyl phosphate => N-Carbamoyl-L-aspartate. Carbamoyl phosphate + L-Aspartate <=> Orthophosphate + N-Carbamoyl-L-aspartate (R01397, EC 2.1.3.2). Catalysed by aspartate carbamoyltransferase catalytic subunit: GT972_04555.
3. N-Carbamoyl-L-aspartate <=> (S)-Dihydroorotate. (S)-Dihydroorotate + H2O <=> N-Carbamoyl-L-aspartate (R01993, EC 3.5.2.3). Catalysed by dihydroorotase: GT972_04550, GT972_04655.
4. (S)-Dihydroorotate <=> Orotate. (S)-Dihydroorotate + Quinone <=> Orotate + Hydroquinone (R01868, EC 1.3.5.2). Catalysed by dihydroorotate dehydrogenase: GT972_08280.
5. Orotate + 5-Phospho-alpha-D-ribose 1-diphosphate <=> Orotidine 5'-phosphate. Orotidine 5'-phosphate + Diphosphate <=> Orotate + 5-Phospho-alpha-D-ribose 1-diphosphate (R01870, EC 2.4.2.10). Catalysed by orotate phosphoribosyltransferase: pyrE (GT972_11450).
6. Orotidine 5'-phosphate => UMP. Orotidine 5'-phosphate <=> UMP + CO2 (R00965, EC 4.1.1.23). Catalysed by orotidine-5'-phosphate decarboxylase: pyrF (GT972_11065).

Further reactions
  3-Oxopropanoate => 3-Hydroxypropanoate. 3-Hydroxypropanoate + NADP+ <=> 3-Oxopropanoate + NADPH + H+ (R09289, EC 1.1.1.-). Catalysed by 3-hydroxy acid dehydrogenase / malonic semialdehyde reductase: ydfG (GT972_09050).
  UMP => Uridine. UMP + H2O <=> Uridine + Orthophosphate (R00963, EC 3.1.3.5). Catalysed by 5'/3'-nucleotidase: surE (GT972_03920).
  UMP => Uracil. UMP + H2O <=> Uracil + D-Ribose 5-phosphate (R12955, EC 3.2.2.10). Catalysed by pyrimidine/purine-5'-nucleotide nucleosidase: GT972_12765.
  Uridine <=> Uracil. Uridine + Orthophosphate <=> Uracil + alpha-D-Ribose 1-phosphate (R01876, EC 2.4.2.2). Catalysed by purine/pyrimidine-nucleoside phosphorylase: GT972_10980.
  dUMP => dUDP. ATP + dUMP <=> ADP + dUDP (R02098, EC 2.7.4.9). Catalysed by dTMP kinase: GT972_04505.
  dUMP => Deoxyuridine. dUMP + H2O <=> Deoxyuridine + Orthophosphate (R02102, EC 3.1.3.5). Catalysed by 5'/3'-nucleotidase: surE.
  dTMP => Thymidine. dTMP + H2O <=> Thymidine + Orthophosphate (R01569, EC 3.1.3.5). Catalysed by 5'/3'-nucleotidase: surE.
  dTMP => Thymine. dTMP + H2O <=> Thymine + 2-Deoxy-D-ribose 1-phosphate (R12956, EC 3.2.2.10). Catalysed by pyrimidine/purine-5'-nucleotide nucleosidase: GT972_12765.
  Thymidine <=> Thymine + 2-Deoxy-D-ribose 1-phosphate. Thymidine + Orthophosphate <=> Thymine + 2-Deoxy-D-ribose 1-phosphate (R01570, EC 2.4.2.2). Catalysed by purine/pyrimidine-nucleoside phosphorylase: GT972_10980.
  dTTP => dTMP. dTTP + H2O <=> dTMP + Diphosphate (R11323, EC 3.6.1.9, 3.6.1.-). Catalysed by nucleoside triphosphate diphosphatase: GT972_04715; nucleoside triphosphate pyrophosphatase: GT972_07590.
  UTP => UMP. UTP + H2O <=> UMP + Diphosphate (R00662, EC 3.6.1.9, 3.6.1.-). Catalysed by nucleoside triphosphate diphosphatase: GT972_04715; nucleoside triphosphate pyrophosphatase: GT972_07590.
  CTP => CMP. CTP + H2O <=> CMP + Diphosphate (R00515, EC 3.6.1.9, 3.6.1.-). Catalysed by nucleoside triphosphate diphosphatase: GT972_04715; nucleoside triphosphate pyrophosphatase: GT972_07590.
  CMP => Cytosine. CMP + H2O <=> Cytosine + D-Ribose 5-phosphate (R00510, EC 3.2.2.10). Catalysed by pyrimidine/purine-5'-nucleotide nucleosidase: GT972_12765.
  Cytosine <=> Cytidine. Cytidine + Orthophosphate <=> Cytosine + alpha-D-Ribose 1-phosphate (R02296, EC 2.4.2.2). Catalysed by purine/pyrimidine-nucleoside phosphorylase: GT972_10980.
  CMP => Cytidine. CMP + H2O <=> Cytidine + Orthophosphate (R00511, EC 3.1.3.5). Catalysed by 5'/3'-nucleotidase: surE.
  CMP <=> CDP. ATP + CMP <=> ADP + CDP (R00512, EC 2.7.4.25). Catalysed by CMP/dCMP kinase: GT972_05240.
  dCMP => Deoxycytidine. dCMP + H2O <=> Deoxycytidine + Orthophosphate (R01664, EC 3.1.3.5). Catalysed by 5'/3'-nucleotidase: surE.
  dCMP <=> dCDP. ATP + dCMP <=> ADP + dCDP (R01665, EC 2.7.4.25). Catalysed by CMP/dCMP kinase: GT972_05240.
  2'-Deoxy-5-hydroxymethylcytidine-5'-diphosphate => 2'-Deoxy-5-hydroxymethylcytidine-5'-triphosphate. 2'-Deoxy-5-hydroxymethylcytidine-5'-diphosphate + ATP <=> 2'-Deoxy-5-hydroxymethylcytidine-5'-triphosphate + ADP (R00139, EC 2.7.4.6). Catalysed by nucleoside-diphosphate kinase: GT972_05955.
  dCTP => dUTP. dCTP + H2O <=> dUTP + Ammonia (R02325, EC 3.5.4.13). Catalysed by dCTP deaminase: GT972_04675.
  3'-UMP => Uridine. 3'-UMP + H2O <=> Uridine + Orthophosphate (R01877, EC 3.1.3.6). Catalysed by 5'/3'-nucleotidase: surE.
  3'-CMP => Cytidine. 3'-CMP + H2O <=> Cytidine + Orthophosphate (R02370, EC 3.1.3.6). Catalysed by 5'/3'-nucleotidase: surE.

Modules complete in this genome
  Pyrimidine ribonucleotide biosynthesis, UMP => UDP/UTP,CDP/CTP (M00052)
  Deoxyribonucleotide biosynthesis, ADP/GDP/CDP/UDP => dATP/dGTP/dCTP/dUTP (M00053)
  Pyrimidine deoxyribonucleotide biosynthesis, UDP => dTTP (M00938)
